KBase model GCF_000317085.1, a genome-scale metabolic model of Pseudanabaenococcus habilitatus PCC 7502: subsystems with one or two reactions
The model file names no subsystems; reactions are grouped by the subsystem or pathway that their identifiers have in BiGG, VMH, KEGG or MetaCyc, so a group may be only a fragment of its pathway.

Biosynthesis of siderophore group nonribosomal peptides
- H2O + Isochorismate -> Pyruvate + 2,3-Dihydroxy-2,3-dihydrobenzoate in the cytosol. Isochorismate pyruvate-hydrolase (EC 3.3.2.1), encoded by SYN7502_RS08735 and SYN7502_RS08720 and SYN7502_RS14470.

(aminomethyl)phosphonate degradation
- H2O + PPi -> 2 Phosphate + H+ in the cytosol. diphosphate phosphohydrolase (EC 3.6.1.1), encoded by SYN7502_RS16335.

Cysteine Metabolism
- H2S2O3 + O-Acetyl-L-serine + trdrd -> Acetate + H+ + Sulfite + L-Cysteine + trdox in the cytosol. O3-acetyl-L-serine:thiosulfate 2-amino-2-carboxyethyltransferase (reducing, L-cysteine-forming) (EC 2.5.1.47, 2.5.1.49), encoded by SYN7502_RS09350 and SYN7502_RS09205.

Taurine and hypotaurine metabolism
- ATP + Acetate <-> ADP + Acetylphosphate in the cytosol. ATP:acetate phosphotransferase (EC 2.7.2.1, 2.7.2.15), encoded by SYN7502_RS16480 and SYN7502_RS02590.

Polycyclic aromatic hydrocarbon degradation
- NADH + O2 + 2 H+ + 1-Hydroxy-2-naphthoate -> H2O + NAD + CO2 + 1,2-Naphthalenediol in the cytosol. 1-hydroxy-2-naphthoate,NADH:oxygen oxidoreductase (2-hydroxylating, decarboxylating) (EC 1.14.13.1, 1.14.13.135), encoded by SYN7502_RS12820.

Transport, Vacuolar
- H2O [cytosol] -> H2O [extracellular space]. H2Ot5, no gene assigned.

Inositol phosphate metabolism
- H2O + Inositol 1-phosphate -> Phosphate + L-Inositol in the cytosol. 1D-myo-Inositol 1-phosphate phosphohydrolase (EC 3.1.3.25), encoded by SYN7502_RS06305.
- H2O + Inositol 4-phosphate -> Phosphate + L-Inositol in the cytosol. 1D-myo-Inositol 4-phosphate phosphohydrolase (EC 3.1.3.25), encoded by SYN7502_RS06305.

Purine and Pyrimidine Biosynthesis
- S-Dihydroorotate + Menaquinone 8 -> Orotate + Menaquinol 8 in the cytosol. dihydroorotic acid (menaquinone-8) (EC 1.3.3.1), encoded by SYN7502_RS13185.

Transport, extracellular
- Ca2+ [cytosol] + H+ [extracellular space] <-> Ca2+ [extracellular space] + H+ [cytosol]. calcium transport in/out via proton antiporter (EC 2.A.19.-.-), encoded by SYN7502_RS17440.

Phenylalanine metabolism
- 2-Oxoglutarate + L-Phenylalanine <-> L-Glutamate + Phenylpyruvate in the cytosol. L-Phenylalanine:2-oxoglutarate aminotransferase (EC 2.6.1.1, 2.6.1.5, 2.6.1.57), encoded by SYN7502_RS07635.
- O2 + Phenylpyruvate -> CO2 + 2-Hydroxyphenylacetate in the cytosol. Phenylpyruvate:oxygen oxidoreductase (hydroxylating,decarboxylating) (EC 1.13.11.27), encoded by SYN7502_RS04495.

Teichoic acid biosynthesis
- Isopentenyldiphosphate + all-trans-Hexaprenyl diphosphate -> PPi + H+ + all-trans-Heptaprenyl diphosphate in the cytosol. trans-hexaprenyltranstransferase (EC 2.5.1.-, 2.5.1.30), encoded by SYN7502_RS13110.

superpathway of phospholipid biosynthesis I (bacteria)
- Glycerol-3-phosphate + strcoa -> CoA + 1-octadecanoyl-sn-glycerol 3-phosphate in the cytosol. acyl-CoA:sn-glycerol-3-phosphate 1-O-acyltransferase (EC 2.3.1.15), encoded by SYN7502_RS15320 and SYN7502_RS00015.

Peptidoglycan Metabolism
- ATP + NH3 + Undecaprenyl-diphospho-N-acetylmuramoyl-(N-acetylglucosamine)-L-alanyl-D-glutamyl-L-lysyl-D-alanyl-D-alanine -> ADP + Phosphate + H+ + Undecaprenyl-diphospho-N-acetylmuramoyl-(N-acetylglucosamine)-L-alanyl-D-glutaminyl-L-lysyl-D-alanyl-D-alanine in the cytosol. Undecaprenyl-diphospho-N-acetylmuramoyl-(N-acetylglucosamine)- (EC 6.3.1.2), encoded by SYN7502_RS09600 and SYN7502_RS14330 and SYN7502_RS10300.

Sulfur metabolism
- APS + trdrd -> AMP + H+ + Sulfite + trdox in the cytosol. AMP,sulfite:thioredoxin-disulfide oxidoreductase(adenosine-5'-phosphosulfate-forming) (EC 1.8.4.10), encoded by SYN7502_RS04770.
- 3-phosphoadenylylsulfate + trdrd -> Adenosine 3-5-bisphosphate + H+ + Sulfite + trdox in the cytosol. adenosine 3',5'-bisphosphate,sulfite:oxidized-thioredoxin oxidoreductase (3'-phosphoadenosine-5'-phosphosulfate -forming) (EC 1.8.4.8), encoded by SYN7502_RS04770.

Lipoic acid metabolism
- ATP + Lipoate <-> PPi + Lipoyl-AMP in the cytosol. ATP:lipoate adenylyltransferase (EC 2.7.7.63), encoded by SYN7502_RS00715.

superoxide radicals degradation
- 2 H+ + 2 O2- -> O2 + H2O2 in the cytosol. Superoxide:superoxide oxidoreductase (EC 1.15.1.1), encoded by SYN7502_RS01075.

superpathway of chorismate metabolism
- H2O + GTP -> Formate + H+ + 7,8-Dihydroneopterin 3'-triphosphate in the cytosol. GTP 7,8-8,9-dihydrolase (EC 3.5.4.16), encoded by SYN7502_RS15270.
- 1-4-Dihydroxy-2-naphthoate + Farnesylfarnesylgeraniol -> CO2 + PPi + 2-Demethylmenaquinol 8 in the cytosol. 1,4-dihydroxy-2-naphthoate octaprenyltransferase (EC 2.5.1.74), no gene assigned.

Citric Acid Cycle
- Fumarate + Menaquinol 8 <-> Succinate + Menaquinone 8 in the cytosol. fumarate reductase (EC 1.3.99.1), encoded by SYN7502_RS10365 or (SYN7502_RS14460 and SYN7502_RS10365).
- Fumarate + 2-Demethylmenaquinol 8 <-> Succinate + 2-Demethylmenaquinone 8 in the cytosol. fumarate reductase (EC 1.3.99.1), encoded by SYN7502_RS10365 or (SYN7502_RS14460 and SYN7502_RS10365).

Dioxin degradation
- NADH + O2 + 2 H+ + SALC -> H2O + NAD + CO2 + Catechol in the cytosol. salicylate,NADH:oxygen oxidoreductase (1-hydroxylating, decarboxylating) (EC 1.14.13.1), encoded by SYN7502_RS12820.

Oxidoreduction of electron transfer metabolites
- NADH [cytosol] + 4.5 H+ [cytosol] + Ubiquinone-8 [cytosol] <-> NAD [cytosol] + 3.5 H+ [extracellular space] + Ubiquinol-8 [cytosol]. NADH dehydrogenase (ubiquinone-8 & 3.5 protons) (EC 1.6.5.3), encoded by (SYN7502_RS01785 and SYN7502_RS05565 and SYN7502_RS07870 and SYN7502_RS01790 and SYN7502_RS05560 and SYN7502_RS01795 and SYN7502_RS08045) or (SYN7502_RS05555 and SYN7502_RS06140).

rubber biosynthesis
- Isopentenyldiphosphate + Farnesyldiphosphate -> PPi + H+ + trans,trans,cis-Geranylgeranyl diphosphate in the cytosol. Farnesyl diphosphate:Isopentenyl diphosphate farnesyl cistransferase (EC 2.5.1.-), encoded by SYN7502_RS09415.

Lipid A-core biosynthesis (E. coli K-12)
- 3 H+ + kdo2-lipid a + ADP-L-glycero-D-manno-heptose -> ADP + heptosyl-kdo2-lipidA in the cytosol. heptosyltransferase I (LPS core synthesis) (EC 2.4.-.-), no gene assigned.
- ADP-L-glycero-D-manno-heptose + heptosyl-kdo2-lipidA <-> ADP + heptosyl-heptosyl-kdo2-lipidA in the cytosol. heptosyltransferase II (LPS core synthesis) (EC 2.-.-.-), encoded by SYN7502_RS03335.

heterolactic fermentation
- NAD + 6-Phospho-D-gluconate <-> NADH + CO2 + D-Ribulose5-phosphate in the cytosol. rxn11040 (EC 1.1.1.343, 1.1.1.44), encoded by SYN7502_RS09970.

ATP biosynthesis
- ADP [cytosol] + Phosphate [cytosol] + 4 H+ [extracellular space] <-> H2O [cytosol] + ATP [cytosol] + 3 H+ [cytosol]. F(1)-ATPase (EC 3.6.3.14, 7.1.2.2), encoded by SYN7502_RS05280 and SYN7502_RS13715 and SYN7502_RS05275 and SYN7502_RS17110 and SYN7502_RS13745 and SYN7502_RS13720.

adenosylcobalamin biosynthesis II (aerobic)
- S-Adenosyl-L-methionine + UroporphyrinogenIII <-> S-Adenosyl-homocysteine + H+ + Precorrin 1 in the cytosol. S-adenosyl-L-methionine:uroporphyrinogen-III C-methyltransferase (EC 2.1.1.107), encoded by SYN7502_RS03750 and SYN7502_RS02460.
- S-Adenosyl-L-methionine + Precorrin 1 <-> S-Adenosyl-homocysteine + Precorrin 2 in the cytosol. S-adenosyl-L-methionine:precorrin-1 C-methyltransferase (EC 2.1.1.107), encoded by SYN7502_RS03750 and SYN7502_RS02460.

D-Alanine metabolism
- L-Alanine <-> D-Alanine in the cytosol. alanine racemase (EC 5.1.1.1), encoded by SYN7502_RS03905.
- ATP + 2 D-Alanine -> ADP + Phosphate + H+ + Ala-Ala in the cytosol. D-AlanineD-Alanine ligase (ADP-forming) (EC 6.3.2.4), no gene assigned.

Butanoate metabolism
- ATP + CoA + Acetoacetate -> PPi + AMP + H+ + Acetoacetyl-CoA in the cytosol. Acetoacetate:CoA ligase (AMP-forming) (EC 6.2.1.16), encoded by SYN7502_RS12780 and SYN7502_RS14735 and SYN7502_RS14700 and SYN7502_RS13675.

superpathway of methylglyoxal degradation
- D-Lactate + Ubiquinone-8 -> Pyruvate + Ubiquinol-8 in the cytosol. D-lactate dehydrogenase (EC 1.1.-.-, 1.1.2.4, 1.1.5.-), encoded by SYN7502_RS11950.

aerobic respiration I (cytochrome c)
- NADH + H+ + Ubiquinone-8 -> NAD + Ubiquinol-8 in the cytosol. dihydronicotinamide adenine dinucleotide-coenzyme Q reductase (EC 1.6.5.2, 1.6.5.3, 1.6.5.9), encoded by SYN7502_RS04255 and SYN7502_RS09960.
- Succinate + Ubiquinone-8 <-> Fumarate + Ubiquinol-8 in the cytosol. fumarate reductase complex (i.e. FRD, involved in anaerobic respiration, repressed in aerobic respiration) (EC 1.3.5.1, 1.3.99.1), encoded by SYN7502_RS10365 or (SYN7502_RS14460 and SYN7502_RS10365).

ophiobolin F biosynthesis
- Isopentenyldiphosphate + Geranylgeranyl diphosphate -> PPi + H+ + pendp in the cytosol. geranylgeranyl-diphosphate:isopentenyl-diphosphate transtransferase (EC 2.5.1.81), encoded by SYN7502_RS13110.

Quinone Biosynthesis
- Isopentenyldiphosphate + pendp -> PPi + H+ + all-trans-Hexaprenyl diphosphate in the cytosol. PPTT (EC 2.5.1.-, 2.5.1.33), encoded by SYN7502_RS13110.

Selenocompound metabolism
- H2O + ATP + Selenide <-> Phosphate + AMP + 2 H+ + Selenophosphate in the cytosol. ATP:selenide, water phosphotransferase (EC 2.7.9.3), encoded by SYN7502_RS13630.

long-chain fatty acid activation
- ATP + CoA + ocdca -> PPi + AMP + H+ + strcoa in the cytosol. acyl-coenzyme A ligase (EC 6.2.1.3), encoded by SYN7502_RS12780 and SYN7502_RS14735 and SYN7502_RS13675 and SYN7502_RS14700.
- ATP + CoA + Myristic acid -> PPi + AMP + H+ + Myristoyl-CoA in the cytosol. acyl-coenzyme A ligase (EC 6.2.1.3), encoded by SYN7502_RS14735 and SYN7502_RS12780 and SYN7502_RS13675 and SYN7502_RS14700.

Biotin metabolism
- ATP + CO2 + 7-8-Diaminononanoate -> ADP + Phosphate + 3 H+ + Dethiobiotin in the cytosol. 7,8-Diaminononanoate:carbon-dioxide cyclo-ligase (EC 6.3.3.3), encoded by SYN7502_RS02120.
- L-Alanine + H+ + Pimeloyl-CoA -> CoA + CO2 + 8-Amino-7-oxononanoate in the cytosol. 6-Carboxyhexanoyl-CoA:L-alanine C-carboxyhexanoyltransferase (decarboxylating) (EC 2.3.1.47), encoded by SYN7502_RS09070.

Carbon fixation pathways in prokaryotes
- Fumarate + FADH2 -> FAD + Succinate + H+ in the cytosol. Succinate:(acceptor) oxidoreductase (EC 1.3.99.1), encoded by SYN7502_RS14460 and SYN7502_RS10365.

Channel-type facilitator
- H+ [extracellular space] + K+ [cytosol] <-> H+ [cytosol] + K+ [extracellular space]. potassium transport out via proton antiport (EC 2.A.37.-.-), encoded by SYN7502_RS01050 or (SYN7502_RS01055 and SYN7502_RS09505).

Nucleotide Metabolism
- AMP + Triphosphate <-> ADP + PPi in the cytosol. adenylate kinase (Inorganic triphosphate), encoded by SYN7502_RS03870 and SYN7502_RS14770.

arsenic detoxification (mammals)
- Arsenite [cytosol] <-> Arsenite [extracellular space]. arsenite transporter via uniport, encoded by SYN7502_RS17480 and SYN7502_RS15195.

Aminobenzoate degradation
- H2O + 4-Nitrophenyl phosphate -> Phosphate + PNP in the cytosol. 4-Nitrophenyl phosphate phosphohydrolase (EC 3.1.3.1, 3.1.3.2, 3.1.3.41), encoded by SYN7502_RS04400 and SYN7502_RS18745 and SYN7502_RS16570.

superpathway of histidine, purine, and pyrimidine biosynthesis
- S-Dihydroorotate + Ubiquinone-8 -> Orotate + Ubiquinol-8 in the cytosol. (S)-dihydroorotate:quinone oxidoreductase (EC 1.3.3.1, 1.3.5.2), encoded by SYN7502_RS13185.

Transport, Outer Membrane Porin
- K+ [extracellular space] <-> K+ [cytosol]. Potassium uptake (EC 1.A.1.-.-), encoded by SYN7502_RS11830 and SYN7502_RS07615.

sedoheptulose bisphosphate bypass
- ATP + Sedoheptulose7-phosphate <-> ADP + H+ + Sedoheptulose 1,7-bisphosphate in the cytosol. ATP:Sedoheptulose 7-phosphate 1-phosphotransferase (EC 2.7.1.11), encoded by SYN7502_RS13250.

pentose phosphate pathway (oxidative branch) I
- NADP + D-glucose-6-phosphate <-> NADPH + H+ + 6-phospho-D-glucono-1-5-lactone in the cytosol. D-glucose-6-phosphate:NADP+ 1-oxidoreductase (EC 1.1.1.363, 1.1.1.49), encoded by SYN7502_RS04880.

Fatty acid activation
- ATP + CoA + octadecenoate -> PPi + AMP + Octadecenoyl-CoA in the cytosol. fatty-acid--CoA ligase (octadecenoate), encoded by SYN7502_RS14735 and SYN7502_RS14700 and SYN7502_RS13675 and SYN7502_RS12780.

superpathway of (Kdo)2-lipid A biosynthesis
- D-Ribulose5-phosphate -> D-Arabinose5-phosphate in the cytosol. D-arabinose-5-phosphate aldose-ketose-isomerase (EC 5.3.1.13), no gene assigned.

Valine, leucine, and isoleucine metabolism
- NAD + 2-Isopropylmalate -> NADH + CO2 + 4MOP in the cytosol. 3-isopropylmalate dehydrogenase, no gene assigned.

trehalose biosynthesis I
- UDP + Trehalose 6-phosphate -> UDP-glucose + D-glucose-6-phosphate in the cytosol. UDPglucose:D-glucose-6-phosphate 1-alpha-D-glucosyltransferase (EC 2.4.1.15), no gene assigned.

L-lysine biosynthesis I
- Pyruvate + L-Aspartate4-semialdehyde -> 2 H2O + H+ + Dihydrodipicolinate in the cytosol. L-Aspartate-4-semialdehyde hydro-lyase (adding pyruvate and cyclizing) (EC 4.2.1.52), no gene assigned.

L-isoleucine degradation I
- NAD + CoA + 3MOP -> NADH + CO2 + 2-Methylbutyryl-CoA in the cytosol. (S)-3-methyl-2-oxopentanoate:NAD+ 2-oxidoreductase (CoA-methylbutanoylating) (EC 1.2.1.-, 1.2.1.25), no gene assigned.

Fatty acid synthesis
- 16 NADPH + 15 H+ + Acetoacetyl-ACP + 7 Malonyl-acyl-carrierprotein- -> 8 H2O + 16 NADP + 7 CO2 + 7 ACP + Octadecanoyl-ACP in the cytosol. Fatty acid biosynthesis (n-C18:0), no gene assigned.

Lipids
- 12 NADPH + Acetyl-CoA + 17 H+ + 6 Malonyl-CoA -> 5 H2O + 12 NADP + 7 CoA + 6 CO2 + Myristic acid in the cytosol. b-ketoacyl synthetase (n-C14:0), no gene assigned.

L-leucine degradation I
- NAD + CoA + 4MOP -> NADH + CO2 + Isovaleryl-CoA in the cytosol. 4-methyl-2-oxopentanoate:NAD+ oxidoreductase (CoA-mehtylpropanoylating) (EC 1.2.1.25), no gene assigned.